L-histidine biosynthesis in Methanocaldococcus bathoardescens

Class: Amino-acid biosynthesis. Proteins placed by automatic annotation (unreviewed entries).

Sub-pathway: L-histidine from 5-phospho-alpha-D-ribose 1-diphosphate
Step 1 of 9: ATP phosphoribosyltransferase (EC 2.4.2.17). Genes: hisG (JH146_0636, A0A076LAU7)
  1-(5-phospho-beta-D-ribosyl)-ATP + diphosphate = 5-phospho-alpha-D-ribose 1-diphosphate + ATP [RHEA:18473]
Step 2 of 9: phosphoribosyl-ATP diphosphatase (EC 3.6.1.31). Genes: hisE (JH146_0877, A0A076LFT2)
  1-(5-phospho-beta-D-ribosyl)-ATP + H2O = 1-(5-phospho-beta-D-ribosyl)-5'-AMP + diphosphate + H(+) [RHEA:22828]
Step 3 of 9: phosphoribosyl-AMP cyclohydrolase (EC 3.5.4.19). Genes: hisI (JH146_0554, A0A076LFZ7)
  1-(5-phospho-beta-D-ribosyl)-5'-AMP + H2O = 1-(5-phospho-beta-D-ribosyl)-5-[(5-phospho-beta-D-ribosylamino)methylideneamino]imidazole-4-carboxamide [RHEA:20049]
Step 4 of 9: 1-(5-phosphoribosyl)-5-[(5-phosphoribosylamino)methylideneamino]imidazole-4-carboxamide isomerase (EC 5.3.1.16). Genes: hisA (JH146_0141, A0A076LDX5)
  1-(5-phospho-beta-D-ribosyl)-5-[(5-phospho-beta-D-ribosylamino)methylideneamino]imidazole-4-carboxamide = 5-[(5-phospho-1-deoxy-D-ribulos-1-ylimino)methylamino]-1-(5-phospho-beta-D-ribosyl)imidazole-4-carboxamide [RHEA:15469]
Step 5 of 9: imidazole glycerol-phosphate synthase (EC 4.3.2.10). Genes: hisF (JH146_1326, A0A076LI49)
  5-[(5-phospho-1-deoxy-D-ribulos-1-ylimino)methylamino]-1-(5-phospho-beta-D-ribosyl)imidazole-4-carboxamide + L-glutamine = D-erythro-1-(imidazol-4-yl)glycerol 3-phosphate + 5-amino-1-(5-phospho-beta-D-ribosyl)imidazole-4-carboxamide + L-glutamate + H(+) [RHEA:24793]
Step 5 of 9: imidazole glycerol-phosphate synthase (EC 4.3.2.10); glutaminase (EC 3.5.1.2). Genes: hisH (JH146_1428, A0A076LCM4)
  5-[(5-phospho-1-deoxy-D-ribulos-1-ylimino)methylamino]-1-(5-phospho-beta-D-ribosyl)imidazole-4-carboxamide + L-glutamine = D-erythro-1-(imidazol-4-yl)glycerol 3-phosphate + 5-amino-1-(5-phospho-beta-D-ribosyl)imidazole-4-carboxamide + L-glutamate + H(+) [RHEA:24793]
  L-glutamine + H2O = L-glutamate + NH4(+) [RHEA:15889]
Step 6 of 9: imidazoleglycerol-phosphate dehydratase (EC 4.2.1.19). Genes: hisB (JH146_1202, A0A076LKF0)
  D-erythro-1-(imidazol-4-yl)glycerol 3-phosphate = 3-(imidazol-4-yl)-2-oxopropyl phosphate + H2O [RHEA:11040]
Step 7 of 9: histidinol-phosphate transaminase (EC 2.6.1.9). Genes: hisC (JH146_1273, A0A076LCA7)
  L-histidinol phosphate + 2-oxoglutarate = 3-(imidazol-4-yl)-2-oxopropyl phosphate + L-glutamate [RHEA:23744]
Step 9 of 9: histidinol dehydrogenase (EC 1.1.1.23). Genes: hisD (JH146_0582, A0A076LB64)
  L-histidinol + 2 NAD(+) + H2O = L-histidine + 2 NADH + 3 H(+) [RHEA:20641]
